Nicotinate and nicotinamide metabolism - Streptococcus pseudopneumoniae
KEGG pathway std00760
Organism: Streptococcus pseudopneumoniae (Prokaryotes > Bacteria > Bacilli > Streptococcus)
Derived from the reference map by orthology, which does not show that the pathway is active here.
Class: Metabolism > Metabolism of cofactors and vitamins

Reactions
* Nicotinate D-ribonucleotide <=> Deamino-NAD+. ATP + Nicotinate D-ribonucleotide <=> Diphosphate + Deamino-NAD+ (R03005, EC 2.7.7.1, 2.7.7.18). Catalysed by nicotinate-nucleotide adenylyltransferase: nadD (SPPN_09405); HTH-type transcriptional regulator, transcriptional repressor of NAD biosynthesis genes: SPPN_11175.
* Deamino-NAD+ => NAD+. ATP + Deamino-NAD+ + Ammonia <=> AMP + Diphosphate + NAD+ (R00189, EC 6.3.1.5). Catalysed by NAD+ synthase: nadE (SPPN_07080).
* Nicotinate D-ribonucleotide <=> Nicotinate. Nicotinate D-ribonucleotide + Diphosphate + ADP + Orthophosphate <=> Nicotinate + 5-Phospho-alpha-D-ribose 1-diphosphate + ATP + H2O + H+ (R01724, EC 6.3.4.21). Catalysed by nicotinate phosphoribosyltransferase: SPPN_07085.
* Nicotinate D-ribonucleoside <=> Nicotinate. Nicotinate D-ribonucleoside + Orthophosphate <=> Nicotinate + alpha-D-Ribose 1-phosphate + H+ (R02295, EC 2.4.2.1). Catalysed by purine-nucleoside phosphorylase: SPPN_04215; purine-nucleoside phosphorylase: deoD (SPPN_04225).
* Nicotinamide D-ribonucleotide <=> NAD+. ATP + Nicotinamide D-ribonucleotide <=> Diphosphate + NAD+ (R00137, EC 2.7.7.1, 2.7.7.18). Catalysed by nicotinate-nucleotide adenylyltransferase: nadD; HTH-type transcriptional regulator, transcriptional repressor of NAD biosynthesis genes: SPPN_11175.
* NAD+ => NADP+. ATP + NAD+ <=> ADP + NADP+ (R00104, EC 2.7.1.23). Catalysed by NAD+ kinase: ppnK (SPPN_05460).
* Nicotinamide-beta-riboside <=> Nicotinamide. Nicotinamide-beta-riboside + Orthophosphate <=> Nicotinamide + alpha-D-Ribose 1-phosphate (R02294, EC 2.4.2.1). Catalysed by purine-nucleoside phosphorylase: SPPN_04215; purine-nucleoside phosphorylase: deoD.
* Nicotinamide-beta-riboside => Nicotinamide D-ribonucleotide. ATP + Nicotinamide-beta-riboside <=> ADP + Nicotinamide D-ribonucleotide (R02324, EC 2.7.1.22). Catalysed by HTH-type transcriptional regulator, transcriptional repressor of NAD biosynthesis genes: SPPN_11175.

Compounds on the reference map, across all species
NAD+; NADP+; Pyruvate; Succinate; L-Aspartate; Glycerone phosphate; Fumarate; Nicotinamide; Propanoate; Succinate semialdehyde; Nicotinate; 4-Aminobutanoate; Nicotinamide D-ribonucleotide; Nicotine; Deamino-NAD+; 2,3-Dimethylmaleate; 6-Hydroxynicotinate; (S)-6-Hydroxynicotine; 2,5-Dihydroxypyridine; Nicotinate D-ribonucleotide; 6-Hydroxypseudooxynicotine; Maleic acid; Maleamate; Methylitaconate; 1-Methylnicotinamide; 2-Methyleneglutarate; (R)-6-Hydroxynicotine; 2,6-Dihydroxypyridine; Nicotinamide-beta-riboside; 2,3,6-Trihydroxypyridine; (2R,3S)-2,3-Dimethylmalate; Quinolinate; 6-Oxo-1,4,5,6-tetrahydronicotinate; Nicotinurate; Iminoaspartate; Nicotinate D-ribonucleoside; N1-Methyl-2-pyridone-5-carboxamide; N1-Methyl-4-pyridone-5-carboxamide; 1-Methylpyrrolinium; 2,6-Dihydroxynicotinate; 2,6-Dihydroxypseudooxynicotine; 4-Methylaminobutyrate; 2,6-Dihydroxy-N-methylmyosmine; Blue pigment; 2-Formylglutarate; (R)-Nicotine; (S)-2-(Hydroxymethyl)glutarate; N-Formylmaleamic acid; 4-Oxo-1-(3-pyridyl)-1-butanone; 3-Succinoylpyridine; 6-Hydroxy-3-succinoylpyridine; Pseudooxynicotine; 3,3'-Bipyridine-2,2',5,5',6,6'-hexol; 5-(N-Methyl-4,5-dihydro-1H-pyrrol-2-yl)pyridin-2-ol; N-Methylmyosmine

Related pathways
* Alanine, aspartate and glutamate metabolism; Pyruvate metabolism; C5-Branched dibasic acid metabolism
